Organism: Actinacidiphila alni. Proteins placed by automatic annotation (unreviewed entries).

Member: purine-nucleoside phosphorylase (EC 2.4.2.1). Genes: SAMN05216251_108175 (A0A1I2FZ50)
  a purine D-ribonucleoside + phosphate = a purine nucleobase + alpha-D-ribose 1-phosphate [RHEA:19805]
Member: purine-nucleoside phosphorylase (EC 2.4.2.1). Genes: SAMN05216251_105386 (A0A1I2DSF2)
  a purine 2'-deoxy-D-ribonucleoside + phosphate = a purine nucleobase + 2-deoxy-alpha-D-ribose 1-phosphate [RHEA:36431]

Pathway: purine nucleoside salvage (purine metabolism) in Actinacidiphila alni.
